A KEGG organism pathway
Organism: Kovacikia minuta (Prokaryotes > Bacteria > Cyanobacteriota > Kovacikia)
Genes are placed on KEGG's reference pathway by orthology. The organism may not use every step.

Reaction sequence 1
Step 1: Nitrate => Nitrite. Nitrite + H2O + 2 Oxidized ferredoxin <=> Nitrate + 2 Reduced ferredoxin (R00791, EC 1.7.7.2). Catalysed by ferredoxin-nitrate reductase: K9N68_27150.
Step 2: Nitrite => Ammonia. Ammonia + 2 H2O + 6 Oxidized ferredoxin <=> Nitrite + 6 Reduced ferredoxin + 6 H+ (R00790, EC 1.7.7.1). Catalysed by ferredoxin-nitrite reductase: K9N68_27120, cobG (K9N68_37965).

Further reactions
- Ammonia => L-Glutamine. ATP + L-Glutamate + Ammonia <=> ADP + Orthophosphate + L-Glutamine (R00253, EC 6.3.1.2). Catalysed by glutamine synthetase: glnT (K9N68_02240), glnA (K9N68_09360), glnT (K9N68_09875), K9N68_24965.
- L-Glutamine => L-Glutamate. 2 L-Glutamate + 2 Oxidized ferredoxin <=> L-Glutamine + 2-Oxoglutarate + 2 Reduced ferredoxin + 2 H+ (R00021, EC 1.4.7.1). Catalysed by glutamate synthase (ferredoxin): gltB (K9N68_24780), K9N68_26565.
- L-Glutamate <=> Ammonia. L-Glutamate + NADP+ + H2O <=> 2-Oxoglutarate + Ammonia + NADPH + H+ (R00248, EC 1.4.1.13, 1.4.1.4). Catalysed by glutamate dehydrogenase (NADP+): K9N68_11655; glutamate synthase (NADPH) small chain: gltD (K9N68_24825).
- L-Glutamine => L-Glutamate. 2 L-Glutamate + NADP+ <=> L-Glutamine + 2-Oxoglutarate + NADPH + H+ (R00114, EC 1.4.1.13). Catalysed by glutamate synthase (NADPH) small chain: gltD.
- CO2 => HCO3-. HCO3- + H+ <=> CO2 + H2O (R10092, EC 4.2.1.1). Catalysed by carbonic anhydrase: K9N68_09310, K9N68_10215, K9N68_29440, K9N68_37850.
- HCO3- + Cyanate => Carbamate. Cyanate + H+ + HCO3- <=> CO2 + Carbamate (R03546, EC 4.2.1.104). Catalysed by cyanate lyase: cynS (K9N68_07725).
- 2-Nitropropane => Nitrite. Ethylnitronate + Oxygen + Reduced FMN <=> Acetaldehyde + Nitrite + FMN + H2O (R00025, EC 1.13.12.16). Catalysed by nitronate monooxygenase: K9N68_36300.
- Formamide => Ammonia + Formate. Formamide + H2O <=> Formate + Ammonia (R00524, EC 3.5.1.49). Catalysed by formamidase: K9N68_32995, K9N68_13525.
- Nitrile => Ammonia. Nitrile + 2 H2O <=> Carboxylate + Ammonia (R00540, EC 3.5.5.1). Catalysed by nitrilase: K9N68_02565.

Other genes on the map
- ntrB (K9N68_03530): nitrate ABC transporter permease [K15577]
- K9N68_03540: nitrate ABC transporter ATP-binding protein [K15578; EC 7.3.2.4]
- K9N68_27135: nitrate ABC transporter ATP-binding protein [K15578; EC 7.3.2.4]

This pathway is Nitrogen metabolism - Kovacikia minuta.
KEGG pathway kov00910
Class: Metabolism > Energy metabolism

The biological process of the nitrogen cycle is a complex interplay among different microorganisms catalyzing different reactions, where nitrogen is found in various oxidation states ranging from +5 in nitrate to -3 in ammonia. The core nitrogen cycle involves four reduction pathways and two oxidation pathways. Nitrogen fixation is the process of reducing atmospheric molecular nitrogen to ammonia, a biologically useful reduced form incorporated into amino acids and other vital compounds. The ability of fixing atmospheric nitrogen by the nitrogenase enzyme complex is present in restricted prokaryotes (diazotrophs). The other reduction pathways are assimilatory nitrate reduction and dissimilatory nitrate reduction both for conversion to ammonia, and denitrification. Denitrification is a respiration in which nitrate or nitrite is reduced as a terminal electron acceptor under low oxygen or anoxic conditions, producing gaseous nitrogen compounds (N2, NO and N2O) to the atmosphere. The two oxidation pathways are nitrification and anaerobic ammonium oxidation (anammox). Nitrification is the oxidation of ammonia (NH3) with oxygen into nitrite followed by the oxidation of nitrite into nitrate. The first step is performed by ammonia-oxidizing microorganisms (e.g., Nitrosomonas and Nitrosococcus) and the second step by nitrite-oxidizing microorganisms (e.g., Nitrobacter). Anammox is a biochemical process of oxidizing ammonium (NH4+) into dinitrogen gas (N2) using nitrite as an electron acceptor. It occurs in the anammoxosome, a membrane bound compartment inside the cytoplasm, of anammox bacteria (e.g., Planctomycetes).

Modules complete in this genome
- Assimilatory nitrate reduction, nitrate => ammonia (M00531)
